A KEGG organism pathway
Organism: Acuticoccus sp. I52.16.1 (Prokaryotes > Bacteria > Alphaproteobacteria > Acuticoccus)
Genes are placed on KEGG's reference pathway by orthology. The organism may not use every step.

Reaction sequence 1
(1) L-Glutamate => 4-Aminobutanoate. L-Glutamate <=> 4-Aminobutanoate + CO2 (R00261, EC 4.1.1.15). Catalysed by glutamate decarboxylase: MRB58_11775.
(2) 4-Aminobutanoate <=> Succinate semialdehyde. 4-Aminobutanoate + Pyruvate <=> Succinate semialdehyde + L-Alanine (R10178, EC 2.6.1.96). Catalysed by 4-aminobutyrate---pyruvate transaminase: MRB58_04470.
(3) Succinate semialdehyde => Succinate. Succinate semialdehyde + NAD+ + H2O <=> Succinate + NADH + H+ (R00713, EC 1.2.1.16). Catalysed by succinate-semialdehyde dehydrogenase / glutarate-semialdehyde dehydrogenase: MRB58_11100, MRB58_22105. Alternatively: Succinate semialdehyde + NADP+ + H2O <=> Succinate + NADPH + H+ (R00714, EC 1.2.1.16, 1.2.1.79). Catalysed by succinate-semialdehyde dehydrogenase / glutarate-semialdehyde dehydrogenase: MRB58_11100, MRB58_22105.

Reaction sequence 2 (genes listed for only part of it)
(1) Acetyl-CoA <=> Acetoacetyl-CoA. 2 Acetyl-CoA <=> CoA + Acetoacetyl-CoA (R00238, EC 2.3.1.9). Catalysed by acetyl-CoA C-acetyltransferase: MRB58_00545, MRB58_02760, MRB58_07895, MRB58_14230.
(2) Acetoacetyl-CoA + Acetyl-CoA => (S)-3-Hydroxy-3-methylglutaryl-CoA. Reaction R01978. No gene is listed for this step.
(3) (S)-3-Hydroxy-3-methylglutaryl-CoA => Acetoacetate + Acetyl-CoA. (S)-3-Hydroxy-3-methylglutaryl-CoA <=> Acetyl-CoA + Acetoacetate (R01360, EC 4.1.3.4). Catalysed by hydroxymethylglutaryl-CoA lyase: MRB58_01515, MRB58_03745, MRB58_13950.
(4) Acetoacetate <=> (R)-3-Hydroxybutanoate. (R)-3-Hydroxybutanoate + NAD+ <=> Acetoacetate + NADH + H+ (R01361, EC 1.1.1.30). Catalysed by 3-hydroxybutyrate dehydrogenase: MRB58_01970, MRB58_09490, MRB58_19155.
(5) From the product of step 3: Acetoacetate => Acetone. Acetoacetate <=> Acetone + CO2 (R01366, EC 4.1.1.4). Catalysed by acetoacetate decarboxylase: MRB58_04025.

Further reactions
Acetoacetate <=> Acetoacetyl-CoA. Succinyl-CoA + Acetoacetate <=> Succinate + Acetoacetyl-CoA (R00410, EC 2.8.3.5). Catalysed by 3-oxoacid CoA-transferase subunit A: MRB58_02930, MRB58_10420; 3-oxoacid CoA-transferase subunit B: MRB58_02935, MRB58_10425.
Succinate <=> Fumarate. Quinone + Succinate <=> Hydroquinone + Fumarate (R02164, EC 1.3.5.1). Catalysed by succinate dehydrogenase flavoprotein subunit: sdhA (MRB58_09290); succinate dehydrogenase iron-sulfur subunit: MRB58_07525; succinate dehydrogenase cytochrome b subunit: sdhC (MRB58_09300); succinate dehydrogenase membrane anchor subunit: sdhD (MRB58_09295).
(R)-Malate <=> Pyruvate. (R)-Malate + NAD+ <=> Pyruvate + CO2 + NADH + H+ (R00215, EC 1.1.1.83). Catalysed by tartrate dehydrogenase/decarboxylase / D-malate dehydrogenase: MRB58_24220.
Pyruvate => (S)-2-Acetolactate. (S)-2-Acetolactate + CO2 <=> 2 Pyruvate (R00226, EC 2.2.1.6). Catalysed by acetolactate synthase I/II/III large subunit: MRB58_00970, MRB58_02475, MRB58_16125, MRB58_16175, MRB58_21410; acetolactate synthase I/III small subunit: ilvN (MRB58_16190).
Diacetyl => (S)-Acetoin. Diacetyl + NADH + H+ <=> (S)-Acetoin + NAD+ (R09078, EC 1.1.1.304). Catalysed by meso-butanediol dehydrogenase / (S,S)-butanediol dehydrogenase / diacetyl reductase: MRB58_21130.
(S)-Acetoin <=> (S,S)-Butane-2,3-diol. (S,S)-Butane-2,3-diol + NAD+ <=> (S)-Acetoin + NADH + H+ (R03707, EC 1.1.1.76). Catalysed by meso-butanediol dehydrogenase / (S,S)-butanediol dehydrogenase / diacetyl reductase: MRB58_21130.
Butanoyl-CoA => Crotonoyl-CoA. Butanoyl-CoA + FAD <=> FADH2 + Crotonoyl-CoA (R01175, EC 1.3.8.1). Catalysed by butyryl-CoA dehydrogenase: MRB58_16525.
Crotonoyl-CoA <=> (S)-3-Hydroxybutanoyl-CoA. (S)-3-Hydroxybutanoyl-CoA <=> Crotonoyl-CoA + H2O (R03026, EC 4.2.1.150, 4.2.1.17). Catalysed by enoyl-CoA hydratase: MRB58_16470; short-chain-enoyl-CoA hydratase: MRB58_12165; 3-hydroxyacyl-CoA dehydrogenase / enoyl-CoA hydratase / 3-hydroxybutyryl-CoA epimerase: MRB58_24100.
(S)-3-Hydroxybutanoyl-CoA <=> Acetoacetyl-CoA. (S)-3-Hydroxybutanoyl-CoA + NAD+ <=> Acetoacetyl-CoA + NADH + H+ (R01975, EC 1.1.1.35). Catalysed by 3-hydroxyacyl-CoA dehydrogenase / enoyl-CoA hydratase / 3-hydroxybutyryl-CoA epimerase: MRB58_24100; 3-hydroxyacyl-CoA dehydrogenase: MRB58_02940, MRB58_14275.
(S)-3-Hydroxybutanoyl-CoA <=> Acetoacetyl-CoA. (S)-3-Hydroxybutanoyl-CoA + NADP+ <=> Acetoacetyl-CoA + NADPH + H+ (R01976, EC 1.1.1.157). Catalysed by 3-hydroxybutyryl-CoA dehydrogenase: MRB58_13005.
(S)-3-Hydroxybutanoyl-CoA <=> (R)-3-Hydroxybutanoyl-CoA (R03276, EC 5.1.2.3). Catalysed by 3-hydroxyacyl-CoA dehydrogenase / enoyl-CoA hydratase / 3-hydroxybutyryl-CoA epimerase: MRB58_24100.
(R)-3-Hydroxybutanoyl-CoA <=> Acetoacetyl-CoA. (R)-3-Hydroxybutanoyl-CoA + NADP+ <=> Acetoacetyl-CoA + NADPH + H+ (R01977, EC 1.1.1.36). Catalysed by acetoacetyl-CoA reductase: phbB (MRB58_07905).
(R)-3-Hydroxybutanoyl-CoA <=> Poly-beta-hydroxybutyrate. n (R)-3-Hydroxybutanoyl-CoA <=> Poly-beta-hydroxybutyrate + n CoA (R04254, EC 2.3.1.304). Catalysed by poly[(R)-3-hydroxyalkanoate] polymerase subunit PhaC: phaC (MRB58_14390).
Maleic acid <=> Fumarate (R01087, EC 5.2.1.1). Catalysed by maleate isomerase: MRB58_07565, MRB58_12655, MRB58_13965, MRB58_23770.
2-Hydroxyglutarate <=> 2-Hydroxyglutaryl-CoA. Acetyl-CoA + 2-Hydroxyglutarate <=> Acetate + 2-Hydroxyglutaryl-CoA (R04000, EC 2.8.3.12). Catalysed by glutaconate CoA-transferase, subunit A: MRB58_14970; glutaconate CoA-transferase, subunit B: MRB58_14965.
meso-2,3-Butanediol <=> (R)-Acetoin. meso-2,3-Butanediol + NAD+ <=> (R)-Acetoin + NADH + H+ (R10505, EC 1.1.1.-). Catalysed by meso-butanediol dehydrogenase / (S,S)-butanediol dehydrogenase / diacetyl reductase: MRB58_21130.

This pathway is Butanoate metabolism - Acuticoccus sp. I52.16.1.
KEGG pathway acut00650
Class: Metabolism > Carbohydrate metabolism

Modules complete in this genome
GABA (gamma-Aminobutyrate) shunt (M00027)
